Protein modification > phosphorylation > protein aspartate phosphatase superfamily > FCP phosphatase families > subcluster D phosphatase
Cucumis sativus L., MapMan bin assignment (PLAZA 5.0)

Identifier: 18.4.26.1.2
Parent bin: Protein modification > phosphorylation > protein aspartate phosphatase superfamily > FCP phosphatase families

Genes assigned to this bin (1):
- CsaV3_6G051130
